A KEGG organism pathway
Organism: Haemophilus parahaemolyticus (Prokaryotes > Bacteria > other Gammaproteobacteria > Haemophilus)
Genes are placed on KEGG's reference pathway by orthology. The organism may not use every step.

Reactions:
Hydrogen selenide => Selenophosphoric acid. ATP + Hydrogen selenide + H2O <=> AMP + Selenophosphoric acid + Orthophosphate (R03595, EC 2.7.9.3). Catalysed by selenide, water dikinase: selD (E5Q53_02265).
L-Seryl-tRNA(Sec) + Selenophosphoric acid => L-Selenocysteinyl-tRNA(Sec). L-Seryl-tRNA(Sec) + Selenophosphoric acid <=> L-Selenocysteinyl-tRNA(Sec) + Orthophosphate (R08219, EC 2.9.1.1). Catalysed by L-seryl-tRNA(Ser) seleniumtransferase: E5Q53_06020.
L-Selenocysteine => L-Selenocystathionine. O-Phosphorylhomoserine + L-Selenocysteine <=> L-Selenocystathionine + Orthophosphate (R04944, EC 2.5.1.48). Catalysed by cystathionine gamma-synthase: E5Q53_00540.
L-Selenocystathionine => Selenohomocysteine. L-Selenocystathionine + H2O <=> Selenohomocysteine + Ammonia + Pyruvate (R04941, EC 4.4.1.13). Catalysed by cysteine-S-conjugate beta-lyase: metC (E5Q53_08930).
Selenohomocysteine => L-Selenomethionine. Selenohomocysteine + 5-Methyltetrahydropteroyltri-L-glutamate <=> L-Selenomethionine + Tetrahydropteroyltri-L-glutamate (R09365, EC 2.1.1.14). Catalysed by 5-methyltetrahydropteroyltriglutamate--homocysteine methyltransferase: metE (E5Q53_06865).
L-Selenomethionine => Selenomethionyl-tRNA(Met). ATP + L-Selenomethionine + tRNA(Met) <=> AMP + Diphosphate + Selenomethionyl-tRNA(Met) (R04773, EC 6.1.1.10). Catalysed by methionyl-tRNA synthetase: metG (E5Q53_07340).
L-Selenocysteine => L-Selenocystathionine. O-Succinyl-L-homoserine + L-Selenocysteine <=> L-Selenocystathionine + Succinate (R04946, EC 2.5.1.48). Catalysed by cystathionine gamma-synthase: E5Q53_00540.
Selenite => Hydrogen selenide. Hydrogen selenide + 3 NADP+ + 3 H2O <=> Selenite + 3 NADPH + 5 H+ (R03596, EC 1.8.1.9). Catalysed by thioredoxin reductase (NADPH): trxB (E5Q53_09350).
Methylselenic acid => Methaneselenol. 2 NADPH + 2 H+ + Methylselenic acid <=> 2 NADP+ + 2 H2O + Methaneselenol (R09372, EC 1.8.1.9). Catalysed by thioredoxin reductase (NADPH): trxB.

This pathway is Selenocompound metabolism - Haemophilus parahaemolyticus.
KEGG pathway hpaa00450
Class: Metabolism > Metabolism of other amino acids
